Pathway: Pinene, camphor and geraniol degradation - Pantoea stewartii subsp. stewartii
KEGG pathway pstw00907
Organism: Pantoea stewartii subsp. stewartii (Prokaryotes > Bacteria > Enterobacteria > Pantoea)
Genes are placed on KEGG's reference pathway by orthology. The organism may not use every step.
Class: Metabolism > Metabolism of terpenoids and polyketides

Reactions:
* Geraniol => Geranial. Geraniol + NADP+ <=> Geranial + NADPH + H+ (R03581, EC 1.1.1.183). Catalysed by alcohol/geraniol dehydrogenase (NADP+): DSJ_25950.
* 7-Methyl-3-oxo-6-octenoyl-CoA => 5-Methylhex-4-enoyl-CoA. 7-Methyl-3-oxo-6-octenoyl-CoA + CoA <=> 5-Methylhex-4-enoyl-CoA + Acetyl-CoA (R08091, EC 2.3.1.16). Catalysed by acetyl-CoA acyltransferase: fadA (DSJ_21875).
* (2E)-5-Methylhexa-2,4-dienoyl-CoA => 3-Hydroxy-5-methylhex-4-enoyl-CoA. (2E)-5-Methylhexa-2,4-dienoyl-CoA + H2O <=> 3-Hydroxy-5-methylhex-4-enoyl-CoA (R08093, EC 4.2.1.17). Catalysed by 3-hydroxyacyl-CoA dehydrogenase / enoyl-CoA hydratase / 3-hydroxybutyryl-CoA epimerase: DSJ_17355; 3-hydroxyacyl-CoA dehydrogenase / enoyl-CoA hydratase / 3-hydroxybutyryl-CoA epimerase / enoyl-CoA isomerase: DSJ_21870.
* 3-Hydroxy-5-methylhex-4-enoyl-CoA => 5-Methyl-3-oxo-4-hexenoyl-CoA. 3-Hydroxy-5-methylhex-4-enoyl-CoA + NAD+ <=> 5-Methyl-3-oxo-4-hexenoyl-CoA + NADH + H+ (R08094, EC 1.1.1.35). Catalysed by 3-hydroxyacyl-CoA dehydrogenase / enoyl-CoA hydratase / 3-hydroxybutyryl-CoA epimerase: DSJ_17355; 3-hydroxyacyl-CoA dehydrogenase / enoyl-CoA hydratase / 3-hydroxybutyryl-CoA epimerase / enoyl-CoA isomerase: DSJ_21870.
* 5-Methyl-3-oxo-4-hexenoyl-CoA => 3-Methylcrotonyl-CoA. 5-Methyl-3-oxo-4-hexenoyl-CoA + CoA <=> 3-Methylcrotonyl-CoA + Acetyl-CoA (R08095, EC 2.3.1.16). Catalysed by acetyl-CoA acyltransferase: fadA.
* cis-2-Methyl-5-isopropylhexa-2,5-dienoyl-CoA => 3-Hydroxy-2,6-dimethyl-5-methylene-heptanoyl-CoA. cis-2-Methyl-5-isopropylhexa-2,5-dienoyl-CoA + H2O <=> 3-Hydroxy-2,6-dimethyl-5-methylene-heptanoyl-CoA (R06411, EC 4.2.1.17). Catalysed by 3-hydroxyacyl-CoA dehydrogenase / enoyl-CoA hydratase / 3-hydroxybutyryl-CoA epimerase: DSJ_17355; 3-hydroxyacyl-CoA dehydrogenase / enoyl-CoA hydratase / 3-hydroxybutyryl-CoA epimerase / enoyl-CoA isomerase: DSJ_21870.
* trans-2-Methyl-5-isopropylhexa-2,5-dienoyl-CoA => 3-Hydroxy-2,6-dimethyl-5-methylene-heptanoyl-CoA. trans-2-Methyl-5-isopropylhexa-2,5-dienoyl-CoA + H2O <=> 3-Hydroxy-2,6-dimethyl-5-methylene-heptanoyl-CoA (R06412, EC 4.2.1.17). Catalysed by 3-hydroxyacyl-CoA dehydrogenase / enoyl-CoA hydratase / 3-hydroxybutyryl-CoA epimerase: DSJ_17355; 3-hydroxyacyl-CoA dehydrogenase / enoyl-CoA hydratase / 3-hydroxybutyryl-CoA epimerase / enoyl-CoA isomerase: DSJ_21870.
* Nerol => cis-Citral. Nerol + NADP+ <=> cis-Citral + NADPH + H+ (R08083, EC 1.1.1.183). Catalysed by alcohol/geraniol dehydrogenase (NADP+): DSJ_25950.
